Carbohydrates and related molecules in Bacillus mannanilyticus JCM 10596
Subsystem of EMBL GEMs Bacillus mannanilyticus JCM 10596, a genome-scale metabolic model of Bacillus mannanilyticus JCM 10596. It holds 9 reactions and 7 genes.
The model file names no subsystems; reactions are grouped by the subsystem or pathway that their identifiers have in BiGG, VMH, KEGG or MetaCyc, so a group may be only a fragment of its pathway.

- L-Arabinose + H+ + NADPH <-> NADP+ + L Arabinitol in the cytosol. Arabinose reductase (EC 1.1.1.2, 1.1.1.21), encoded by WP_025026465.1.
- H2O + Formamide -> Formate + Ammonium in the cytosol. FORAMD (EC 3.5.1.49), no gene assigned.
- 2 Glyoxylate + H+ -> CO2 + 2 Hydroxy 3 oxopropanoate in the cytosol. Glyoxalate carboligase (EC 4.1.1.47), no gene assigned.
- (R)-Glycerate + NAD+ <-> H+ + NADH + 2 Hydroxy 3 oxopropanoate in the cytosol. 2 hydroxy 3 oxopropionate reductase  NAD (EC 1.1.1, 1.1.1.60), encoded by WP_025028802.1.
- ATP + D Gluconate -> 6-Phospho-D-gluconate + ADP + H+ in the cytosol. Gluconokinase (EC 2.7.1.12), encoded by WP_025025702.1.
- ATP + 2-Inosose -> ADP + Dihydroxyacetone phosphate + 2 H+ + Malonate semialdehyde in the cytosol. Inositol catabolic reactions  lumped, no gene assigned.
- 2-Methylcitrate <-> Methylisocitrate in the cytosol. Methyl cis aconitase, no gene assigned.
- Beta D glucose 6 phosphate <-> Beta D Glucose 1 phosphate in the cytosol. B phosphoglucomutase (EC 5.4.2.6), encoded by WP_025027977.1.
- FADH2 [cytosol] + 2 H+ [extracellular space] + Menaquinone 7 [cytosol] -> FAD [cytosol] + 2 H+ [cytosol] + Menaquinol 7 [cytosol]. Succinate dehydrogenase, encoded by WP_025028005.1 and WP_025028006.1 and WP_025028007.1.